Organism: Beta vulgaris subsp. vulgaris
Source: MapMan bin assignment (MapMan store resource 534)

Genes assigned to this bin (1):
- bv9_203200_snpi

MapMan bin: Coenzyme metabolism > NAD/NADP biosynthesis > de-novo pathway > aspartate oxidase
Identifier: 7.9.1.1
Parent bin: Coenzyme metabolism > NAD/NADP biosynthesis > de-novo pathway
